# ATP-dependent chromatin remodeling - Galleria mellonella (greater wax moth)
KEGG pathway gmw03082
Organism: Galleria mellonella (greater wax moth) (Eukaryotes > Animals > Insects > Lepidoptera)
Derived from the reference map by orthology, which does not show that the pathway is active here.
Only part of this genome's gene assignments is listed here.
Class: Genetic Information Processing > Chromosome

Genes
- Chrac-14 (113523258): DNA polymerase epsilon subunit 3 [K02326; EC 2.7.7.7]
- pont (113511654): RuvB-like protein 1 [K04499; EC 5.6.2.4]
- Uch-L5 (113518304): ubiquitin carboxyl-terminal hydrolase isozyme L5 [K05610; EC 3.4.19.12]
- 113513078: actin, cytoplasmic A3a [K05692]
- A2 (113514847): actin, muscle-type A2 [K05692]
- A1 (113519289): actin, clone 403 [K05692]
- 128202617: actin, clone 403 [K05692]
- HDAC1 (113514805): histone deacetylase 1/2 [K06067; EC 3.5.1.98]
- Nipped-A (113516721): transformation/transcription domain-associated protein [K08874]
- PHO (113514249): transcription factor YY [K09201]
- Caf1-55 (113516044): histone-binding protein RBBP4 [K10752]
- His2Av (113518755): histone H2A.V [K11251]
- 113521106: histone H2A, sperm-like [K11251]
- 128200848: histone H2A [K11251]
- 128202121: histone H2A [K11251]
- 128202140: histone H2A [K11251]
- 128202141: histone H2A [K11251]
- 128202142: histone H2A [K11251]
- 128202143: histone H2A [K11251]
- 128202144: histone H2A [K11251]
- 128202149: histone H2A [K11251]
- 128202150: histone H2A [K11251]
- Tip60 (113512977): histone acetyltransferase HTATIP [K11304; EC 2.3.1.48]
- 113510238: bromodomain-containing protein 8 [K11321]
- E(Pc) (113515259): enhancer of polycomb-like protein [K11322]
- DMAP1 (113512357): DNA methyltransferase 1-associated protein 1 [K11324]
- rept (113519247): RuvB-like protein 2 [K11338; EC 5.6.2.3]
- MRG15 (113510636): mortality factor 4-like protein 1 [K11339]
- Gas41 (113511346): YEATS domain-containing protein 4 [K11341]
- MrgBP (113511098): MRG-binding protein [K11343]
- Eaf6 (113511675): chromatin modification-related protein EAF6 [K11344]
- MBD-like (113510607): methyl-CpG-binding domain protein 2 [K11590]
- brm (113517151): SWI/SNF-related matrix-associated actin-dependent regulator of chromatin subfamily A member 2/4 [K11647; EC 5.6.2.-]
- Snr1 (113513296): SWI/SNF-related matrix-associated actin-dependent regulator of chromatin subfamily B member 1 [K11648]
- mor (113514024): SWI/SNF-related matrix-associated actin-dependent regulator of chromatin subfamily C [K11649]
- Bap60 (113517964): SWI/SNF-related matrix-associated actin-dependent regulator of chromatin subfamily D [K11650]
- Bap111 (113512187): SWI/SNF-related matrix-associated actin-dependent regulator of chromatin subfamily E member 1 [K11651]
- Bap55 (113515713): actin-like protein 6B [K11652]
- osa (113520225): AT-rich interactive domain-containing protein 1 [K11653]
- Iswi (113523341): SWI/SNF-related matrix-associated actin-dependent regulator of chromatin subfamily A member 5 [K11654; EC 5.6.2.-]
- Acf (113514601): bromodomain adjacent to zinc finger domain protein 1A [K11655]
- Chrac-16 (113515797): chromatin accessibility complex protein 1 [K11656]
- 113520195: remodeling and spacing factor 1 [K11657]
- MTA1-like (113519840): metastasis-associated protein MTA [K11660]
- dom (113511361): helicase SRCAP/SWR1 [K11661; EC 5.6.2.-]
- Arp6 (113515820): actin-related protein 6 [K11662]
- 113515966: zinc finger HIT domain-containing protein 1 [K11663]
- Ino80 (113520261): chromatin-remodeling ATPase INO80 [K11665; EC 5.6.2.-]
- 113512035: INO80 complex subunit C [K11667]
- 113519765: INO80 complex subunit D [K11668]
- 113511539: nuclear factor related to kappa-B-binding protein [K11671]
- Arp5 (113515998): actin-related protein 5 [K11672]
- Arp8 (113511001): actin-related protein 8 [K11673]
- Rcd5 (113518160): microspherule protein 1 [K11674]
- Nurf-38 (113513493): nucleosome-remodeling factor 38 kDa subunit [K11726; EC 3.6.1.1]
- polybromo (113514200): protein polybromo-1 [K11757]
- Bap170 (113510231): AT-rich interactive domain-containing protein 2 [K11765]
- 113509340: transcriptional repressor p66 [K23194]
- BCL7-like (113517794): B-cell CLL/lymphoma 7 protein [K25605]
- 113521701: cat eye syndrome critical region protein 2 [K25830]
